Glycolysis / Gluconeogenesis in Streptomyces pathocidini NRRL B 24287
Subsystem of EMBL GEMs Streptomyces pathocidini NRRL B 24287, a genome-scale metabolic model of Streptomyces pathocidini NRRL B 24287. It holds 16 reactions and 25 genes.
The model file names no subsystems; reactions are grouped by the subsystem or pathway that their identifiers have in BiGG, VMH, KEGG or MetaCyc, so a group may be only a fragment of its pathway.

1. Alcohol dehydrogenase (ethanol, NADP) (ALCD2y), EC 1.1.1.1, 1.1.1.184, 1.1.1.2
   Ethanol + NADP+ ⇌ Acetaldehyde + H+ + NADPH  (cytosol)
   Genes: WP_055470789.1

2. Enolase (ENO), EC 4.2.1.11
   D-Glycerate 2-phosphate ⇌ H2O + Phosphoenolpyruvate  (cytosol)
   Genes: WP_055474243.1

3. Pyruvate kinase (PYK), EC 2.7.1.40
   ADP + H+ + Phosphoenolpyruvate → ATP + Pyruvate  (cytosol)
   Genes: WP_055472099.1 or WP_055473894.1

4. Glycine-cleavage complex (GCCc), EC 1.8.1.4
   NAD+ + Dihydrolipolprotein → H+ + NADH + Lipoylprotein  (cytosol)

5. Hexokinase (D-glucose:ATP) (HEX1), EC 2.7.1.2
   ATP + D-Glucose → ADP + D-Glucose 6-phosphate + H+  (cytosol)
   Genes: WP_055470655.1 or WP_055471714.1 or WP_055472394.1 or WP_055473358.1

6. Glucose-6-phosphate isomerase (PGI), EC 5.3.1.9
   D-Glucose 6-phosphate ⇌ D-Fructose 6-phosphate  (cytosol)
   Genes: WP_055471303.1

7. Phosphofructokinase (PFK), EC 2.7.1.11
   ATP + D-Fructose 6-phosphate → ADP + D-Fructose 1,6-bisphosphate + H+  (cytosol)
   Genes: WP_055471495.1 and WP_055473407.1

8. Fructose-bisphosphate aldolase (FBA), EC 4.1.2.13
   D-Fructose 1,6-bisphosphate ⇌ Dihydroxyacetone phosphate + Glyceraldehyde 3-phosphate  (cytosol)
   Genes: WP_055473093.1 or WP_055474269.1

9. Triose-phosphate isomerase (TPI), EC 5.3.1.1
   Dihydroxyacetone phosphate ⇌ Glyceraldehyde 3-phosphate  (cytosol)
   Genes: WP_055471289.1 or WP_055471290.1

10. Glyceraldehyde-3-phosphate dehydrogenase (GAPD), EC 1.2.1.59
   Glyceraldehyde 3-phosphate + NAD+ + Phosphate ⇌ 3-Phospho-D-glyceroyl phosphate + H+ + NADH  (cytosol)
   Genes: WP_055471288.1

11. Phosphoglycerate kinase (PGK), EC 2.7.2.3
   3-Phospho-D-glycerate + ATP ⇌ 3-Phospho-D-glyceroyl phosphate + ADP  (cytosol)
   Genes: WP_055471289.1

12. Fructose-bisphosphatase (FBP), EC 3.1.3.11
   D-Fructose 1,6-bisphosphate + H2O → D-Fructose 6-phosphate + Phosphate  (cytosol)
   Genes: WP_055472103.1 or WP_079101732.1

13. PEPCK re (PEPCK_re), EC 4.1.1.32
   GTP + Oxaloacetate → CO2 + GDP + Phosphoenolpyruvate  (cytosol)
   Genes: WP_055471403.1

14. Phosphoglycerate mutase (PGM), EC 5.4.2.12
   D-Glycerate 2-phosphate ⇌ 3-Phospho-D-glycerate  (cytosol)
   Genes: WP_055471091.1 or WP_055473406.1 or WP_079101648.1

15. 1,4-alpha-glucan branching enzyme (glycogen -> bglycogen) (GLBRAN2), EC 2.4.1.18
   Glycogen → Branching glycogen  (cytosol)
   Genes: WP_079101039.1

16. Glycogen debranching enzyme (bglycogen -> glycogen) (GLDBRAN2), EC 2.4.1.18
   Branching glycogen → Glycogen  (cytosol)
   Genes: WP_055473084.1 or WP_055473089.1

Genes: WP_055470789.1, WP_055474243.1, WP_055473093.1, WP_055474269.1, WP_055472103.1, WP_079101732.1, WP_055471288.1, WP_079101039.1, WP_055473084.1, WP_055473089.1, WP_055470655.1, WP_055471714.1, WP_055472394.1, WP_055473358.1, WP_055471403.1, WP_055471495.1, WP_055473407.1, WP_055471303.1, WP_055471289.1, WP_055471091.1, WP_055473406.1, WP_079101648.1, WP_055472099.1, WP_055473894.1, WP_055471290.1